One subsystem of AGORA2 Klebsiella oxytoca JKo3, a genome-scale metabolic model of Klebsiella oxytoca JKo3, version 2.01: 7 reactions and 14 genes.
Reactions are grouped by the subsystem they have in other AGORA2 strains.

reaction | equation | compartment | EC | gene rule | PMID
Choline-TMA lyase | Choline → Acetaldehyde + trimethylamine | cytoplasm | 4.3.99.4 | - | -
2,3-dihydroxybenzoate adenylate synthase | 2,3-Dihydroxybenzoate + ATP + H+ → (2,3-Dihydroxybenzoyl)adenylate + Diphosphate | cytoplasm | 2.7.7.58 | Klebsiella_oxytoca_JKo3__.RAST.CDS.1521 | -
NG,NG-Dimethyl-L-arginine dimethylamidohydrolase | NG,NG-Dimethyl-L-arginine + H2O ⇌ L-citrulline + Dimethylamine | cytoplasm | 3.5.3.18 | Klebsiella_oxytoca_JKo3__.RAST.CDS.3920 | -
Malonate decarboxylase | Malonate + H+ → Acetate + CO2 | cytoplasm | 4.1.1.89 | (Klebsiella_oxytoca_JKo3__.RAST.CDS.3123 or Klebsiella_oxytoca_JKo3__.RAST.CDS.5181) and (Klebsiella_oxytoca_JKo3__.RAST.CDS.5180 or Klebsiella_oxytoca_JKo3__.RAST.CDS.3121) and unknown gene and (Klebsiella_oxytoca_JKo3__.RAST.CDS.5183 or Klebsiella_oxytoca_JKo3__.RAST.CDS.3125) and unknown genes and (Klebsiella_oxytoca_JKo3__.RAST.CDS.5182 or Klebsiella_oxytoca_JKo3__.RAST.CDS.3124) | -
NADPH protein-disulfide oxidoreductase | NADP+ + Protein dithiol ⇌ H+ + NADPH + Protein disulfide | cytoplasm | - | Klebsiella_oxytoca_JKo3__.RAST.CDS.376 | -
Tricarballylate oxidase | Ubiquinone-8 + Tricarballylate → cis-Aconitate + Ubiquinol-8 | cytoplasm | - | Klebsiella_oxytoca_JKo3__.RAST.CDS.1615 and Klebsiella_oxytoca_JKo3__.RAST.CDS.1616 | -
Peptide-methionine thioredoxin-disulfide S-oxidoreductase | H2O + Peptide-L-methionine + Oxidized thioredoxin ⇌ Peptide-L-methionine (R)-S-oxide + Reduced thioredoxin | cytoplasm | - | Klebsiella_oxytoca_JKo3__.RAST.CDS.2261 | -

Subsystem: Others